Pathway: Lysine biosynthesis - Halobellus limi
KEGG pathway hlm00300
Organism: Halobellus limi (Prokaryotes > Archaea > Methanobacteriota > Halobellus)
Projected from a reference pathway through KEGG orthologs, so not all of it need apply to this organism.
Class: Metabolism > Amino acid metabolism

## Lysine biosynthesis, succinyl-DAP pathway, aspartate => lysine (module M00016, partly present)
Step 1: L-Aspartate => 4-Phospho-L-aspartate. ATP + L-Aspartate <=> ADP + 4-Phospho-L-aspartate (R00480, EC 2.7.2.4). Catalysed by aspartate kinase: DV707_00535.
Step 2: 4-Phospho-L-aspartate => L-Aspartate 4-semialdehyde. L-Aspartate 4-semialdehyde + Orthophosphate + NADP+ <=> 4-Phospho-L-aspartate + NADPH + H+ (R02291, EC 1.2.1.11). Catalysed by aspartate-semialdehyde dehydrogenase: asd (DV707_05175).
Step 3: L-Aspartate 4-semialdehyde => (2S,4S)-4-Hydroxy-2,3,4,5-tetrahydrodipicolinate. L-Aspartate 4-semialdehyde + Pyruvate <=> (2S,4S)-4-Hydroxy-2,3,4,5-tetrahydrodipicolinate + H2O (R10147, EC 4.3.3.7). Catalysed by 4-hydroxy-tetrahydrodipicolinate synthase: DV707_10980.
Step 4: (2S,4S)-4-Hydroxy-2,3,4,5-tetrahydrodipicolinate => 2,3,4,5-Tetrahydrodipicolinate. 2,3,4,5-Tetrahydrodipicolinate + NAD+ + H2O <=> (2S,4S)-4-Hydroxy-2,3,4,5-tetrahydrodipicolinate + NADH + H+ (R04198, EC 1.17.1.8). Catalysed by 4-hydroxy-tetrahydrodipicolinate reductase: dapB (DV707_10975). Alternatively: 2,3,4,5-Tetrahydrodipicolinate + NADP+ + H2O <=> (2S,4S)-4-Hydroxy-2,3,4,5-tetrahydrodipicolinate + NADPH + H+ (R04199, EC 1.17.1.8). Catalysed by 4-hydroxy-tetrahydrodipicolinate reductase: dapB.
Step 5: 2,3,4,5-Tetrahydrodipicolinate => N-Succinyl-2-L-amino-6-oxoheptanedioate. Succinyl-CoA + 2,3,4,5-Tetrahydrodipicolinate + H2O <=> CoA + N-Succinyl-2-L-amino-6-oxoheptanedioate (R04365, EC 2.3.1.117). Catalysed by 2,3,4,5-tetrahydropyridine-2,6-dicarboxylate N-succinyltransferase: DV707_10970.
Step 6: N-Succinyl-2-L-amino-6-oxoheptanedioate <=> N-Succinyl-LL-2,6-diaminoheptanedioate. Reaction R04475. No gene is listed for this step.
Step 7: N-Succinyl-LL-2,6-diaminoheptanedioate => LL-2,6-Diaminoheptanedioate. N-Succinyl-LL-2,6-diaminoheptanedioate + H2O <=> Succinate + LL-2,6-Diaminoheptanedioate (R02734, EC 3.5.1.18). Catalysed by succinyl-diaminopimelate desuccinylase: DV707_10955.
Step 8: LL-2,6-Diaminoheptanedioate <=> meso-2,6-Diaminoheptanedioate (R02735, EC 5.1.1.7). Catalysed by diaminopimelate epimerase: dapF (DV707_10960).
Step 9: meso-2,6-Diaminoheptanedioate => L-Lysine. meso-2,6-Diaminoheptanedioate <=> L-Lysine + CO2 (R00451, EC 4.1.1.20). Catalysed by diaminopimelate decarboxylase: lysA (DV707_10965).

## Lysine biosynthesis, mediated by LysW, 2-aminoadipate => lysine (module M00031, partly present)
Step 1: L-2-Aminoadipate => LysW-gamma-L-alpha-aminoadipate. Reaction R09775. No gene is listed for this step.
Step 2: LysW-gamma-L-alpha-aminoadipate => LysW-gamma-L-alpha-aminoadipyl 6-phosphate. LysW-gamma-L-alpha-aminoadipate + ATP <=> LysW-gamma-L-alpha-aminoadipyl 6-phosphate + ADP (R09776, EC 2.7.2.17). Catalysed by [amino group carrier protein]-L-2-aminoadipate/L-glutamate 6-kinase: DV707_00750.
Step 3: LysW-gamma-L-alpha-aminoadipyl 6-phosphate => LysW-gamma-L-alpha-aminoadipate 6-semialdehyde. LysW-gamma-L-alpha-aminoadipyl 6-phosphate + NADPH + H+ <=> LysW-gamma-L-alpha-aminoadipate 6-semialdehyde + NADP+ + Orthophosphate (R09777, EC 1.2.1.103). Catalysed by [amino group carrier protein]-6-phospho-L-2-aminoadipate/5-phospho-L-glutamate reductase: DV707_00745.
Step 4: LysW-gamma-L-alpha-aminoadipate 6-semialdehyde => LysW-gamma-L-lysine. LysW-gamma-L-alpha-aminoadipate 6-semialdehyde + L-Glutamate <=> LysW-gamma-L-lysine + 2-Oxoglutarate (R09778, EC 2.6.1.118). Catalysed by [amino-group carrier protein]-gamma-(L-lysyl/L-ornithyl)-L-glutamate aminotransferase: DV707_00755.
Step 5: LysW-gamma-L-lysine => L-Lysine. LysW-gamma-L-lysine + H2O <=> L-Lysine + alpha-Aminoadipate carrier protein LysW (R09779, EC 3.5.1.130). Catalysed by [amino group carrier protein]-lysine/ornithine hydrolase: DV707_00760.

## Further reactions
* L-Homoserine <=> L-Aspartate 4-semialdehyde. L-Homoserine + NAD+ <=> L-Aspartate 4-semialdehyde + NADH + H+ (R01773, EC 1.1.1.3). Catalysed by homoserine dehydrogenase: DV707_02270.
* L-Homoserine <=> L-Aspartate 4-semialdehyde. L-Homoserine + NADP+ <=> L-Aspartate 4-semialdehyde + NADPH + H+ (R01775, EC 1.1.1.3). Catalysed by homoserine dehydrogenase: DV707_02270.

## Other genes on the map
* lysW (DV707_00735): lysine biosynthesis protein LysW [K05826]
